Protein ubiquitination in Brassica napus

Class: Protein modification. Proteins placed by automatic annotation (unreviewed entries).

Member: peptidylprolyl isomerase (EC 5.2.1.8). Genes: BnaA06g24990D (GSBRNA2T00000649001, A0A078F2J4), BnaC03g48580D (GSBRNA2T00062168001, A0A078HGG8)
  [protein]-peptidylproline (omega=180) = [protein]-peptidylproline (omega=0) [RHEA:16237]
Member: NAD(+) glycohydrolase (EC 3.2.2.5); ADP-ribosyl cyclase/cyclic ADP-ribose hydrolase (EC 3.2.2.6). Genes: BnaA03g07040D (GSBRNA2T00002994001, A0A078IP99)
  NAD(+) + H2O = ADP-D-ribose + nicotinamide + H(+) [RHEA:16301]
Member. Genes: BnaA09g35510D (GSBRNA2T00037127001, A0A078GPI3)
  jasmonate + 2-oxoglutarate + O2 = (1R,2R)-12-hydroxyjasmonate + succinate + CO2 [RHEA:67144]
Other members. Genes: NPR1 (A6N6J2), ARC1 (O22577), O82669, SKP1 (Q2XVV8), siah1 (Q93YL2), BnaC09g21280D (GSBRNA2T00095535001, Q9LKJ7), BnaC04g05860D (GSBRNA2T00012544001, A0A078E268), BnaA06g16210D (GSBRNA2T00125380001, A0A078F0X0), BnaA05g14140D (GSBRNA2T00125512001, A0A078F149), BnaA05g27260D (GSBRNA2T00000261001, A0A078F215), BnaA05g27860D (GSBRNA2T00000332001, A0A078F285), BnaA03g19050D (GSBRNA2T00124703001, A0A078F2L5), BnaA03g19040D (GSBRNA2T00124704001, A0A078F3G2), BnaA03g18240D (GSBRNA2T00124801001, A0A078F3N2), BnaC03g35220D (GSBRNA2T00125243001, A0A078F3Q8), BnaA03g17290D (GSBRNA2T00124916001, A0A078F3W6), BnaC03g35210D (GSBRNA2T00125245001, A0A078F4L3), BnaC03g34590D (GSBRNA2T00125322001, A0A078F4Y1), BnaA06g25030D (GSBRNA2T00000645001, A0A078F5M7), BnaC05g03830D (GSBRNA2T00031950001, A0A078F6P8), BnaA07g24970D (GSBRNA2T00124408001, A0A078F700), BnaA06g23600D (GSBRNA2T00000837001, A0A078F750), BnaCnng02960D (GSBRNA2T00032303001, A0A078F7B1), BnaA03g18730D (GSBRNA2T00124743001, A0A078F7K0), BnaA03g17680D (GSBRNA2T00124869001, A0A078F7R0), BnaC03g48190D (GSBRNA2T00124944001, A0A078F7V0), BnaC03g70390D (GSBRNA2T00032539001, A0A078F813), BnaA02g06550D (GSBRNA2T00001482001, A0A078F865), BnaC05g23580D (GSBRNA2T00031173001, A0A078F8B5), BnaC05g23330D (GSBRNA2T00031200001, A0A078F8D3), BnaC01g14350D (GSBRNA2T00048679001, A0A078F8N2), BnaC07g33250D (GSBRNA2T00031418001, A0A078F8R5), BnaA06g15530D (GSBRNA2T00125473001, A0A078F8U2), BnaA02g25760D (GSBRNA2T00030936001, A0A078F8U5), BnaA05g13460D (GSBRNA2T00125603001, A0A078F941), BnaA05g13360D (GSBRNA2T00125615001, A0A078F950), BnaC09g12680D (GSBRNA2T00000022001, A0A078F976), BnaC09g43490D (GSBRNA2T00031531001, A0A078F9Q0), BnaA03g00810D (GSBRNA2T00049268001, A0A078F9Y0), BnaC05g04540D (GSBRNA2T00032033001, A0A078FA13), BnaC05g04050D (GSBRNA2T00031976001, A0A078FAU8), BnaA09g40760D (GSBRNA2T00049590001, A0A078FAV3), BnaC05g04020D (GSBRNA2T00031973001, A0A078FAV5), BnaA09g40860D (GSBRNA2T00049601001, A0A078FAY3), BnaA09g41060D (GSBRNA2T00049628001, A0A078FAZ8), BnaA02g05190D (GSBRNA2T00001304001, A0A078FB73), BnaA05g12250D (GSBRNA2T00048505001, A0A078FBG7), BnaC03g58180D (GSBRNA2T00049979001, A0A078FBI8), BnaCnng03530D (GSBRNA2T00032378001, A0A078FBT5), BnaC03g70820D (GSBRNA2T00032485001, A0A078FC33), BnaA05g11490D (GSBRNA2T00048625001, A0A078FCR4), BnaA09g39320D (GSBRNA2T00049418001, A0A078FDG3), BnaA03g47180D (GSBRNA2T00049018001, A0A078FDR3), BnaA09g40970D (GSBRNA2T00049615001, A0A078FE67), BnaA05g11930D (GSBRNA2T00048557001, A0A078FF72), BnaC06g13170D (GSBRNA2T00049900001, A0A078FFG9), BnaC03g59720D (GSBRNA2T00061010001, A0A078FFP9), BnaC04g12140D (GSBRNA2T00061194001, A0A078FGP7), BnaA06g32880D (GSBRNA2T00078050001, A0A078FGT8), BnaA09g40490D (GSBRNA2T00049557001, A0A078FHB7), BnaC07g13370D (GSBRNA2T00061813001, A0A078FHP9), BnaC09g38360D (GSBRNA2T00078502001, A0A078FHR3), BnaC07g15920D (GSBRNA2T00070483001, A0A078FHZ7), BnaC07g15870D (GSBRNA2T00070489001, A0A078FI05), BnaA02g13200D (GSBRNA2T00070168001, A0A078FI78), BnaC03g13140D (GSBRNA2T00060725001, A0A078FIF7), BnaC07g15690D (GSBRNA2T00070518001, A0A078FIP6), BnaC03g48840D (GSBRNA2T00079325001, A0A078FJI8), BnaC05g19120D (GSBRNA2T00084434001, A0A078FJQ1), BnaA03g52090D (GSBRNA2T00077794001, A0A078FK05), BnaC04g47620D (GSBRNA2T00084624001, A0A078FK14), BnaC07g13380D (GSBRNA2T00061816001, A0A078FK50), BnaC02g23320D (GSBRNA2T00077842001, A0A078FK66), BnaC03g44160D (GSBRNA2T00085170001, A0A078FKT3), BnaC07g15950D (GSBRNA2T00070479001, A0A078FKY6), BnaA09g42540D (GSBRNA2T00078185001, A0A078FL83), BnaC09g38850D (GSBRNA2T00078426001, A0A078FLE5), BnaA03g51310D (GSBRNA2T00077691001, A0A078FM55), BnaA08g27940D (GSBRNA2T00089680001, A0A078FM62), BnaA08g13820D (GSBRNA2T00078833001, A0A078FMA6), BnaC03g21230D (GSBRNA2T00079155001, A0A078FNM7), BnaC05g19140D (GSBRNA2T00084436001, A0A078FP63), BnaA08g13990D (GSBRNA2T00078852001, A0A078FPK3), BnaA08g14090D (GSBRNA2T00078866001, A0A078FPL2), BnaA08g02970D (GSBRNA2T00091038001, A0A078FPR0), BnaA08g02820D (GSBRNA2T00091074001, A0A078FPS9), BnaC05g00400D (GSBRNA2T00085336001, A0A078FPX3), BnaA02g22640D (GSBRNA2T00084846001, A0A078FPY2), BnaA09g06120D (GSBRNA2T00094646001, A0A078FQM0), BnaC05g00410D (GSBRNA2T00085338001, A0A078FQN5), BnaC05g01480D (GSBRNA2T00085471001, A0A078FQW9), BnaC09g40520D (GSBRNA2T00094840001, A0A078FR14), BnaC04g48050D (GSBRNA2T00084680001, A0A078FR58), BnaC04g42490D (GSBRNA2T00085673001, A0A078FR60), BnaC04g42310D (GSBRNA2T00085698001, A0A078FRA6), BnaA05g10230D (GSBRNA2T00095226001, A0A078FRN4), BnaA08g28380D (GSBRNA2T00089730001, A0A078FRR5), BnaA07g09000D (GSBRNA2T00089958001, A0A078FS50), BnaC04g42500D (GSBRNA2T00085669001, A0A078FSU3), BnaC08g41240D (GSBRNA2T00090385001, A0A078FSV9), BnaA06g35390D (GSBRNA2T00001945001, A0A078FT65), BnaA02g12100D (GSBRNA2T00090945001, A0A078FTP9), BnaA02g11330D (GSBRNA2T00090850001, A0A078FTR7), BnaA08g02830D (GSBRNA2T00091073001, A0A078FU37), BnaA02g12360D (GSBRNA2T00090988001, A0A078FUA9), BnaC09g36870D (GSBRNA2T00094392001, A0A078FUD0), BnaC05g01630D (GSBRNA2T00002662001, A0A078FUH7), BnaA09g05700D (GSBRNA2T00094696001, A0A078FVK2), BnaA08g02840D (GSBRNA2T00091072001, A0A078FVN8), BnaA08g02540D (GSBRNA2T00091118001, A0A078FVT3), BnaA09g07350D (GSBRNA2T00005727001, A0A078FW70), BnaA09g07250D (GSBRNA2T00005742001, A0A078FW77), BnaA09g06800D (GSBRNA2T00005799001, A0A078FWA4), BnaA09g05690D (GSBRNA2T00094697001, A0A078FWJ6), BnaC09g40350D (GSBRNA2T00094819001, A0A078FWW7), BnaA06g35230D (GSBRNA2T00001927001, A0A078FX32), BnaC08g21470D (GSBRNA2T00001967001, A0A078FX58), BnaA04g18000D (GSBRNA2T00006330001, A0A078FXF6), BnaC04g03670D (GSBRNA2T00002184001, A0A078FYF7), BnaC05g02620D (GSBRNA2T00002769001, A0A078FYJ7), BnaA04g22260D (GSBRNA2T00005343001, A0A078FZ89), BnaA01g26510D (GSBRNA2T00005573001, A0A078FZE2), BnaC05g02500D (GSBRNA2T00002757001, A0A078FZN5), BnaA09g07460D (GSBRNA2T00005713001, A0A078FZP2), BnaAnng03090D (GSBRNA2T00006020001, A0A078G047), BnaC04g04610D (GSBRNA2T00006078001, A0A078G076), BnaA04g21540D (GSBRNA2T00005429001, A0A078G1D2), BnaC04g04630D (GSBRNA2T00006076001, A0A078G1N3), BnaA01g26520D (GSBRNA2T00005572001, A0A078G1S4), BnaC04g03880D (GSBRNA2T00006182001, A0A078G1U3), BnaC04g11150D (GSBRNA2T00009080001, A0A078G1Y5), BnaC01g20800D (GSBRNA2T00006224001, A0A078G2W4), BnaC01g20500D (GSBRNA2T00006267001, A0A078G316), BnaA04g18230D (GSBRNA2T00006358001, A0A078G358), BnaC01g31720D (GSBRNA2T00006673001, A0A078G3M3), BnaC01g23990D (GSBRNA2T00012315001, A0A078G4J4), BnaA09g02140D (GSBRNA2T00009874001, A0A078G500), BnaC09g00760D (GSBRNA2T00018305001, A0A078G681), BnaC03g23600D (GSBRNA2T00019147001, A0A078G7X5), BnaC03g26910D (GSBRNA2T00015940001, A0A078G7X7), BnaA01g34330D (GSBRNA2T00015414001, A0A078G852), BnaA09g44670D (GSBRNA2T00016215001, A0A078G8K5), BnaA09g30150D (GSBRNA2T00015797001, A0A078G8T0), BnaC09g47300D (GSBRNA2T00016021001, A0A078G9A0), BnaC03g23590D (GSBRNA2T00019146001, A0A078GB37), BnaC03g61350D (GSBRNA2T00018918001, A0A078GBG9), BnaC03g22770D (GSBRNA2T00019016001, A0A078GBL8), BnaC04g01320D (GSBRNA2T00024345001, A0A078GBR8), BnaC03g41230D (GSBRNA2T00021337001, A0A078GC44), BnaC07g31280D (GSBRNA2T00021526001, A0A078GCM2), BnaC03g41170D (GSBRNA2T00021351001, A0A078GD21), BnaA08g12570D (GSBRNA2T00021860001, A0A078GD46), BnaA01g22240D (GSBRNA2T00026828001, A0A078GDF7), BnaC04g49690D (GSBRNA2T00022053001, A0A078GDH6), BnaC04g49700D (GSBRNA2T00022055001, A0A078GEB3), BnaC03g22670D (GSBRNA2T00028689001, A0A078GEG2), BnaC07g31290D (GSBRNA2T00021525001, A0A078GEM5), BnaC04g01830D (GSBRNA2T00024275001, A0A078GEU9), BnaA04g05410D (GSBRNA2T00021762001, A0A078GF18), BnaC04g43700D (GSBRNA2T00024087001, A0A078GF61), BnaA08g12630D (GSBRNA2T00021853001, A0A078GF81), BnaC04g01300D (GSBRNA2T00024347001, A0A078GFJ9), BnaC03g57260D (GSBRNA2T00024746001, A0A078GFK5), BnaC03g16990D (GSBRNA2T00024508001, A0A078GFU2), BnaC09g12000D (GSBRNA2T00032836001, A0A078GGM2), BnaC03g17530D (GSBRNA2T00024442001, A0A078GH18), BnaC05g32780D (GSBRNA2T00026935001, A0A078GH34), BnaC03g16630D (GSBRNA2T00024554001, A0A078GHE3), BnaA08g15260D (GSBRNA2T00027234001, A0A078GHK1), BnaA08g15160D (GSBRNA2T00027249001, A0A078GHL1), BnaC03g22660D (GSBRNA2T00028690001, A0A078GHQ6), BnaC06g11210D (GSBRNA2T00034691001, A0A078GI10), BnaC03g22650D (GSBRNA2T00028691001, A0A078GI81), BnaC06g18190D (GSBRNA2T00028919001, A0A078GIT3), BnaA05g31070D (GSBRNA2T00027096001, A0A078GJD6), BnaA07g10180D (GSBRNA2T00033155001, A0A078GKG8), BnaA05g19260D (GSBRNA2T00029478001, A0A078GL64), BnaC04g50550D (GSBRNA2T00037287001, A0A078GL81), BnaC04g50050D (GSBRNA2T00037350001, A0A078GLC6), BnaC06g05650D (GSBRNA2T00033604001, A0A078GLG8), BnaC09g42470D (GSBRNA2T00035211001, A0A078GM66), BnaA07g10190D (GSBRNA2T00033154001, A0A078GMD0), BnaC09g09010D (GSBRNA2T00035707001, A0A078GNE5), BnaA02g23720D (GSBRNA2T00035171001, A0A078GP06), BnaA09g35710D (GSBRNA2T00037105001, A0A078GPG5), BnaA06g13390D (GSBRNA2T00035573001, A0A078GPV2), BnaA09g27710D (GSBRNA2T00038391001, A0A078GQK2), BnaC06g26680D (GSBRNA2T00041564001, A0A078GQR9), BnaC06g12240D (GSBRNA2T00036798001, A0A078GQU0), BnaC07g32510D (GSBRNA2T00041783001, A0A078GRD0), BnaC03g66530D (GSBRNA2T00040060001, A0A078GS21), BnaC01g35160D (GSBRNA2T00040126001, A0A078GS48), BnaA06g14260D (GSBRNA2T00042949001, A0A078GSA2), BnaC05g44610D (GSBRNA2T00039000001, A0A078GSC2), BnaC03g66700D (GSBRNA2T00040032001, A0A078GSV0), BnaC01g35170D (GSBRNA2T00040132001, A0A078GT86), BnaC05g43700D (GSBRNA2T00038889001, A0A078GTJ0), BnaC05g44600D (GSBRNA2T00038999001, A0A078GTV9), BnaC01g40530D (GSBRNA2T00044471001, A0A078GTW4), BnaA02g25570D (GSBRNA2T00041615001, A0A078GUU9), BnaA03g54110D (GSBRNA2T00043287001, A0A078GVN9), BnaAnng03900D (GSBRNA2T00045900001, A0A078GVW7), BnaC01g19660D (GSBRNA2T00042285001, A0A078GVX4), BnaC06g10340D (GSBRNA2T00045993001, A0A078GW20), BnaC07g16650D (GSBRNA2T00046187001, A0A078GWC1), BnaA03g49270D (GSBRNA2T00044366001, A0A078GWJ4), BnaA04g17700D (GSBRNA2T00043419001, A0A078GWU4), BnaA04g17280D (GSBRNA2T00043477001, A0A078GX15), BnaC03g47060D (GSBRNA2T00047296001, A0A078GXK5), BnaA03g49150D (GSBRNA2T00044351001, A0A078GXP6), BnaA03g54130D (GSBRNA2T00043289001, A0A078GYC3), BnaA10g13060D (GSBRNA2T00047885001, A0A078GYN5), BnaA10g13010D (GSBRNA2T00047892001, A0A078GYN7), BnaAnng03450D (GSBRNA2T00043534001, A0A078GYQ8), BnaA03g54520D (GSBRNA2T00050107001, A0A078GYS1), BnaAnng03940D (GSBRNA2T00045906001, A0A078GZN9), BnaC04g24530D (GSBRNA2T00047000001, A0A078GZP0), BnaC04g44960D (GSBRNA2T00051418001, A0A078H087), BnaC04g24120D (GSBRNA2T00047054001, A0A078H0M9), BnaA07g03410D (GSBRNA2T00047624001, A0A078H0U4), BnaA10g13050D (GSBRNA2T00047887001, A0A078H1C9), BnaA02g34090D (GSBRNA2T00047514001, A0A078H1E7), BnaA02g33500D (GSBRNA2T00046076001, A0A078H1Q0), BnaA02g33650D (GSBRNA2T00046095001, A0A078H1R3), BnaA04g16720D (GSBRNA2T00050378001, A0A078H1S7), BnaC07g15170D (GSBRNA2T00050602001, A0A078H2Y0), BnaA10g12210D (GSBRNA2T00053239001, A0A078H346), BnaA02g33880D (GSBRNA2T00047544001, A0A078H3E3), BnaC06g15820D (GSBRNA2T00050824001, A0A078H3L7), BnaA09g51050D (GSBRNA2T00052467001, A0A078H3U5), BnaA09g51040D (GSBRNA2T00052468001, A0A078H4T9), BnaA10g11800D (GSBRNA2T00053190001, A0A078H645), BnaC05g28810D (GSBRNA2T00051779001, A0A078H665), BnaC01g32990D (GSBRNA2T00054337001, A0A078H6C8), BnaA10g11930D (GSBRNA2T00053205001, A0A078H6E2), BnaA09g51130D (GSBRNA2T00052459001, A0A078H6Q7), BnaC06g29860D (GSBRNA2T00054857001, A0A078H6T5), BnaC08g19460D (GSBRNA2T00054997001, A0A078H712), BnaC02g43580D (GSBRNA2T00055820001, A0A078H909), BnaA01g27640D (GSBRNA2T00057555001, A0A078H926), BnaA01g14500D (GSBRNA2T00056386001, A0A078H9L2), BnaA03g19700D (GSBRNA2T00058374001, A0A078HAA9), BnaA09g41490D (GSBRNA2T00057327001, A0A078HAK9), BnaC03g28120D (GSBRNA2T00055858001, A0A078HB06), BnaA01g27620D (GSBRNA2T00057557001, A0A078HB26), BnaA05g30250D (GSBRNA2T00059478001, A0A078HC03), BnaA04g14950D (GSBRNA2T00058327001, A0A078HC34), BnaA09g11550D (GSBRNA2T00056480001, A0A078HCA5), BnaC03g59340D (GSBRNA2T00058235001, A0A078HCU8), BnaA03g19710D (GSBRNA2T00058372001, A0A078HD72), BnaC03g48540D (GSBRNA2T00062164001, A0A078HDR5), BnaA01g27610D (GSBRNA2T00057558001, A0A078HDS8), BnaC06g27550D (GSBRNA2T00060121001, A0A078HEK9), BnaA04g25980D (GSBRNA2T00063223001, A0A078HF79), BnaC03g67740D (GSBRNA2T00062102001, A0A078HGB4), BnaA06g17110D (GSBRNA2T00063067001, A0A078HGM8), BnaA08g19050D (GSBRNA2T00059990001, A0A078HH06), BnaC05g30490D (GSBRNA2T00063941001, A0A078HI11), BnaC08g45940D (GSBRNA2T00064037001, A0A078HI86), BnaA04g26520D (GSBRNA2T00063283001, A0A078HIA0), BnaC02g31190D (GSBRNA2T00062477001, A0A078HIP8), BnaAnng04680D (GSBRNA2T00064748001, A0A078HIW4), BnaAnng05180D (GSBRNA2T00064816001, A0A078HJ18), BnaA04g20020D (GSBRNA2T00064557001, A0A078HJ19), BnaA04g19370D (GSBRNA2T00064633001, A0A078HJ81), BnaC08g45870D (GSBRNA2T00064029001, A0A078HJC9), BnaA09g11720D (GSBRNA2T00065544001, A0A078HK29), BnaA09g08440D (GSBRNA2T00063708001, A0A078HK39), BnaA06g19180D (GSBRNA2T00064884001, A0A078HKP8), BnaA10g16520D (GSBRNA2T00065961001, A0A078HLJ7), BnaAnng05410D (GSBRNA2T00067871001, A0A078HLS1), BnaA02g17610D (GSBRNA2T00067221001, A0A078HMG3), BnaA04g11080D (GSBRNA2T00068534001, A0A078HMI9), BnaA07g01480D (GSBRNA2T00067331001, A0A078HMQ3), BnaA04g13520D (GSBRNA2T00066973001, A0A078HMU8), BnaC02g42680D (GSBRNA2T00068675001, A0A078HMV2), BnaA10g11060D (GSBRNA2T00065610001, A0A078HN60), BnaA10g17150D (GSBRNA2T00065882001, A0A078HNQ4), BnaA07g01250D (GSBRNA2T00067299001, A0A078HP11), BnaCnng09450D (GSBRNA2T00068129001, A0A078HPR9), BnaC02g33370D (GSBRNA2T00069880001, A0A078HPU4), BnaC06g02260D (GSBRNA2T00071450001, A0A078HPY2), BnaA04g13880D (GSBRNA2T00068251001, A0A078HPY7), BnaA04g13440D (GSBRNA2T00066960001, A0A078HQ77), BnaA02g17620D (GSBRNA2T00067222001, A0A078HQM9), BnaA04g20950D (GSBRNA2T00069632001, A0A078HRF5), BnaA09g38250D (GSBRNA2T00072599001, A0A078HRH6), BnaC06g02270D (GSBRNA2T00071451001, A0A078HSD4), BnaAnng05970D (GSBRNA2T00071629001, A0A078HTS8), BnaA10g27200D (GSBRNA2T00069534001, A0A078HU99), BnaC02g11650D (GSBRNA2T00074483001, A0A078HUQ4), BnaA06g22570D (GSBRNA2T00073117001, A0A078HVX4), BnaAnng06950D (GSBRNA2T00075567001, A0A078HWN0), BnaA01g12560D (GSBRNA2T00072710001, A0A078HWZ1), BnaC04g21800D (GSBRNA2T00074939001, A0A078HXQ2), BnaA06g22860D (GSBRNA2T00073160001, A0A078HXU0), BnaA01g25860D (GSBRNA2T00074421001, A0A078HXY6), BnaC04g22350D (GSBRNA2T00075190001, A0A078HYA3), BnaA03g11640D (GSBRNA2T00075838001, A0A078HYR5), BnaAnng07400D (GSBRNA2T00077213001, A0A078HYS2), BnaA08g06210D (GSBRNA2T00073841001, A0A078HYS8), BnaAnng06960D (GSBRNA2T00075569001, A0A078HYY3), BnaC04g01060D (GSBRNA2T00074041001, A0A078HZ99), BnaC04g21600D (GSBRNA2T00077566001, A0A078HZB2), BnaA05g11180D (GSBRNA2T00074107001, A0A078HZC3), BnaA08g15710D (GSBRNA2T00079443001, A0A078HZL3), BnaC03g59040D (GSBRNA2T00076387001, A0A078HZL6), BnaA08g00310D (GSBRNA2T00074666001, A0A078I010), BnaC02g16630D (GSBRNA2T00076867001, A0A078I1B0), BnaA04g20050D (GSBRNA2T00077039001, A0A078I1L7), BnaC07g14750D (GSBRNA2T00076609001, A0A078I2Q7), BnaC05g15660D (GSBRNA2T00079701001, A0A078I3T1), BnaA05g29300D (GSBRNA2T00080652001, A0A078I466), BnaC02g01010D (GSBRNA2T00080787001, A0A078I4I6), BnaCnng11300D (GSBRNA2T00080293001, A0A078I4V8), BnaA04g09960D (GSBRNA2T00080517001, A0A078I545), BnaA07g12490D (GSBRNA2T00081677001, A0A078I5Q2), BnaC01g10460D (GSBRNA2T00080261001, A0A078I5V1), BnaC04g22530D (GSBRNA2T00082690001, A0A078I6L0), BnaC02g42410D (GSBRNA2T00082655001, A0A078I799), BnaA09g42160D (GSBRNA2T00083247001, A0A078I7N4), BnaA03g52560D (GSBRNA2T00083272001, A0A078I7Q2), BnaA08g20130D (GSBRNA2T00083965001, A0A078I8K5), BnaA10g03660D (GSBRNA2T00087089001, A0A078I8N5), BnaC03g69130D (GSBRNA2T00087660001, A0A078I9H6), BnaA03g52440D (GSBRNA2T00083286001, A0A078I9W5), BnaA08g29760D (GSBRNA2T00087473001, A0A078IBA5), BnaC03g69100D (GSBRNA2T00087657001, A0A078IBS4), BnaA01g22630D (GSBRNA2T00087672001, A0A078IBT5), BnaA10g03910D (GSBRNA2T00087965001, A0A078IC51), BnaA02g08240D (GSBRNA2T00088544001, A0A078ICU4), BnaAnng09430D (GSBRNA2T00088429001, A0A078IDD2), BnaC06g02460D (GSBRNA2T00088761001, A0A078IDE1), BnaA02g08250D (GSBRNA2T00088543001, A0A078IDE8), BnaA09g08730D (GSBRNA2T00087517001, A0A078IDN0), BnaA02g16340D (GSBRNA2T00088693001, A0A078IDP9), BnaA09g26890D (GSBRNA2T00089304001, A0A078IE71), BnaA10g03930D (GSBRNA2T00087969001, A0A078IEB2), BnaA02g08120D (GSBRNA2T00088559001, A0A078IEZ2), BnaCnng17410D (GSBRNA2T00093128001, A0A078IF02), BnaCnng16450D (GSBRNA2T00091324001, A0A078IF07), BnaA07g14180D (GSBRNA2T00088378001, A0A078IFB0), BnaC02g03560D (GSBRNA2T00088793001, A0A078IFL3), BnaA06g03260D (GSBRNA2T00091899001, A0A078IFR0), BnaA06g03250D (GSBRNA2T00091901001, A0A078IFS6), BnaA09g39160D (GSBRNA2T00092008001, A0A078IFX9), BnaC06g02470D (GSBRNA2T00088765001, A0A078IG21), BnaA06g16600D (GSBRNA2T00088986001, A0A078IGA2), BnaC04g04970D (GSBRNA2T00089102001, A0A078IGF1), BnaA09g01600D (GSBRNA2T00091300001, A0A078IGR1), BnaC02g34000D (GSBRNA2T00091744001, A0A078IHC8), BnaA06g03240D (GSBRNA2T00091903001, A0A078IIC1), BnaA09g39140D (GSBRNA2T00092010001, A0A078IIJ0), BnaA09g51950D (GSBRNA2T00098346001, A0A078IJB2), BnaA03g07030D (GSBRNA2T00002995001, A0A078IJI8), BnaA07g03810D (GSBRNA2T00093271001, A0A078IJK6), BnaCnng18810D (GSBRNA2T00095956001, A0A078IJP6), BnaA10g03480D (GSBRNA2T00003214001, A0A078IJV7), BnaCnng18590D (GSBRNA2T00094119001, A0A078IKI7), BnaC03g72960D (GSBRNA2T00003728001, A0A078IKJ6), BnaC08g12110D (GSBRNA2T00094211001, A0A078IKQ6), BnaA02g29030D (GSBRNA2T00093770001, A0A078IL10), BnaCnng19020D (GSBRNA2T00096414001, A0A078ILT0), BnaA09g13180D (GSBRNA2T00096495001, A0A078ILW0), BnaA01g26180D (GSBRNA2T00096073001, A0A078IM99), BnaA03g07020D (GSBRNA2T00002996001, A0A078IMM4), BnaCnng20960D (GSBRNA2T00003752001, A0A078INQ8), BnaC02g45900D (GSBRNA2T00003849001, A0A078INT8), BnaA06g37740D (GSBRNA2T00097858001, A0A078IPI8), BnaC03g76650D (GSBRNA2T00008503001, A0A078IPU2), BnaCnng20980D (GSBRNA2T00003755001, A0A078IQB9), BnaC03g73510D (GSBRNA2T00011694001, A0A078IS82), BnaC06g42880D (GSBRNA2T00004709001, A0A078ISG1), BnaCnng24220D (GSBRNA2T00008526001, A0A078ISY1), BnaC01g42530D (GSBRNA2T00005158001, A0A078IT36), BnaA04g27970D (GSBRNA2T00007069001, A0A078ITV2), BnaA06g00140D (GSBRNA2T00008078001, A0A078ITX2), BnaA05g35020D (GSBRNA2T00007245001, A0A078IU69), BnaCnng28090D (GSBRNA2T00015011001, A0A078IUH9), BnaCnng24370D (GSBRNA2T00008608001, A0A078IUK7), BnaA04g29400D (GSBRNA2T00008118001, A0A078IVB5), BnaC01g43110D (GSBRNA2T00013419001, A0A078IVU1), BnaA05g35980D (GSBRNA2T00010330001, A0A078IWD7), BnaCnng24910D (GSBRNA2T00010459001, A0A078IWG6), BnaA07g38170D (GSBRNA2T00011677001, A0A078IWZ2), BnaA09g52450D (GSBRNA2T00014583001, A0A078IX63), BnaC09g53680D (GSBRNA2T00013981001, A0A078IYG8), BnaA03g54900D (GSBRNA2T00017026001, A0A078IYR1), BnaAnng14510D (GSBRNA2T00022216001, A0A078IYT5), BnaCnng27060D (GSBRNA2T00014151001, A0A078IZA7), BnaC03g75790D (GSBRNA2T00014694001, A0A078IZF8), BnaA07g37960D (GSBRNA2T00018007001, A0A078J092), BnaA07g38100D (GSBRNA2T00025149001, A0A078J0Q7), BnaC08g49130D (GSBRNA2T00025337001, A0A078J0V7), BnaCnng31070D (GSBRNA2T00019957001, A0A078J0Y5), BnaC08g48680D (GSBRNA2T00020899001, A0A078J251), BnaCnng31900D (GSBRNA2T00020926001, A0A078J258), BnaA07g37970D (GSBRNA2T00018008001, A0A078J2D2), BnaA08g30260D (GSBRNA2T00023188001, A0A078J352), BnaCnng31730D (GSBRNA2T00020723001, A0A078J3U5)
  More genes: BnaAnng14540D (GSBRNA2T00022219001, A0A078J452), BnaCnng31740D (GSBRNA2T00020724001, A0A078J490), BnaC07g50700D (GSBRNA2T00025050001, A0A078J4E0), BnaCnng33980D (GSBRNA2T00025352001, A0A078J4P9), BnaCnng34290D (GSBRNA2T00025561001, A0A078J4T4), BnaC08g47750D (GSBRNA2T00022764001, A0A078J4X7), BnaCnng34640D (GSBRNA2T00025849001, A0A078J526), BnaC02g45230D (GSBRNA2T00022720001, A0A078J540), BnaC09g53040D (GSBRNA2T00033868001, A0A078J565), BnaA03g57430D (GSBRNA2T00023476001, A0A078J5R4), BnaAnng16460D (GSBRNA2T00028044001, A0A078J6E9), BnaA07g38080D (GSBRNA2T00025147001, A0A078J6I8), BnaC03g72250D (GSBRNA2T00036378001, A0A078J7B8), BnaCnng34310D (GSBRNA2T00025567001, A0A078J7G6), BnaA10g27730D (GSBRNA2T00029895001, A0A078J7K2), BnaCnng35300D (GSBRNA2T00027467001, A0A078J8D7), BnaC03g72570D (GSBRNA2T00034356001, A0A078J8M7), BnaA06g01470D (GSBRNA2T00036060001, A0A078JAA8), BnaAnng19380D (GSBRNA2T00041260001, A0A078JAD0), BnaCnng40210D (GSBRNA2T00036235001, A0A078JAG8), BnaC03g71640D (GSBRNA2T00033845001, A0A078JAW8), BnaA02g34990D (GSBRNA2T00033858001, A0A078JAX4), BnaCnng41550D (GSBRNA2T00037975001, A0A078JB36), BnaAnng19830D (GSBRNA2T00043916001, A0A078JBI6), BnaA08g31720D (GSBRNA2T00039637001, A0A078JC28), BnaC02g48850D (GSBRNA2T00039581001, A0A078JCD5), BnaC03g73800D (GSBRNA2T00034663001, A0A078JCG4), BnaC01g41130D (GSBRNA2T00037740001, A0A078JDC0), BnaA01g34500D (GSBRNA2T00042406001, A0A078JDT9), BnaC04g52420D (GSBRNA2T00048261001, A0A078JDZ5), BnaA05g37140D (GSBRNA2T00043888001, A0A078JE55), BnaAnng19840D (GSBRNA2T00043917001, A0A078JE69), BnaA06g37830D (GSBRNA2T00051203001, A0A078JEK5), BnaA02g35620D (GSBRNA2T00046667001, A0A078JG58), BnaA04g27690D (GSBRNA2T00042564001, A0A078JGB0), BnaAnng21040D (GSBRNA2T00048166001, A0A078JGF9), BnaAnng21490D (GSBRNA2T00052095001, A0A078JHE4), BnaCnng49980D (GSBRNA2T00052306001, A0A078JHQ0), BnaAnng22770D (GSBRNA2T00055609001, A0A078JJU0), BnaA10g30270D (GSBRNA2T00066925001, A0A078JK01), BnaC05g49120D (GSBRNA2T00052320001, A0A078JK73), BnaCnng55410D (GSBRNA2T00064410001, A0A078JL74), BnaA08g29870D (GSBRNA2T00064422001, A0A078JL79), BnaAnng23860D (GSBRNA2T00060449001, A0A078JLB5), BnaAnng28820D (GSBRNA2T00081451001, A0A078JN48), BnaAnng26970D (GSBRNA2T00073496001, A0A078JNK7), BnaCnng59210D (GSBRNA2T00074806001, A0A078JNY6), BnaAnng24290D (GSBRNA2T00063585001, A0A078JNZ5), BnaAnng23640D (GSBRNA2T00059616001, A0A078JP33), BnaC01g44930D (GSBRNA2T00064373001, A0A078JP87), BnaAnng26980D (GSBRNA2T00073497001, A0A078JPH7), BnaAnng27830D (GSBRNA2T00076036001, A0A078JQ88), BnaAnng29490D (GSBRNA2T00083517001, A0A078JQS3), BnaCnng56980D (GSBRNA2T00067686001, A0A078JR92), BnaA09g53450D (GSBRNA2T00069136001, A0A078JRI1), BnaAnng29310D (GSBRNA2T00083047001, A0A078JRP4), BnaAnng29500D (GSBRNA2T00083518001, A0A078JRV7), BnaCnng58610D (GSBRNA2T00073512001, A0A078JSH1), BnaCnng64260D (GSBRNA2T00088881001, A0A078JT21), BnaCnng60400D (GSBRNA2T00077606001, A0A078JT35), BnaCnng61210D (GSBRNA2T00081499001, A0A078JTK0), BnaAnng28990D (GSBRNA2T00081942001, A0A078JTK5), BnaAnng31710D (GSBRNA2T00092827001, A0A078JTT1), BnaCnng61970D (GSBRNA2T00083450001, A0A078JU27), BnaCnng62640D (GSBRNA2T00084269001, A0A078JUR0), BnaCnng62750D (GSBRNA2T00086130001, A0A078JUW9), BnaAnng30920D (GSBRNA2T00088908001, A0A078JVM1), BnaAnng31640D (GSBRNA2T00092815001, A0A078JWA7)
